Organism: Mus musculus (translated from human by orthology)
Evidence: text mining, prediction, high-throughput screens or automatic expansion of pathway diagrams; not curated as such by hand

Text-mined or predicted regulation:
- Dnmt1 (DNA (cytosine-5)-methyltransferase 1) induces transcription of [this gene product] [ExTRI; PMID 11319755]
- Egr1 (Early growth response protein 1) induces transcription of [this gene product] [ExTRI; PMID 16012519]
- Hnf4a (Hepatocyte nuclear factor 4-alpha) induces transcription of [this gene product] [ExTRI; PMID 19147806]
- Rarb (Retinoic acid receptor beta) induces transcription of [this gene product] [ExTRI; PMID 16012519]
- Transcription factors without a cited paper, each regulates transcription of [this gene product]: Ctcf, Gata3, Stat1 [PAZAR, DoRothEA confidence D]; Lef1, Zc3h8 [ReMap, DoRothEA confidence D]; Nfic, Sp1 [RegNetwork, TRED, DoRothEA confidence D]

Target: Rbp1
Identifier: Q00915
Protein name: Retinol-binding protein 1